Carbohydrates and related molecules in Agromyces italicus DSM 16388
Subsystem of EMBL GEMs Agromyces italicus DSM 16388, a genome-scale metabolic model of Agromyces italicus DSM 16388. It holds 10 reactions and 5 genes.
The model file names no subsystems; reactions are grouped by the subsystem or pathway that their identifiers have in BiGG, VMH, KEGG or MetaCyc, so a group may be only a fragment of its pathway.

- H2O + NAD+ + Propanal -> 2 H+ + NADH + Propionate (n-C3:0) in the cytosol. Aldehyde dehydrogenase  propanal  NAD, encoded by WP_022890786.1.
- L-Arabinose + H+ + NADPH <-> NADP+ + L Arabinitol in the cytosol. Arabinose reductase (EC 1.1.1.2, 1.1.1.21), encoded by WP_026378563.1.
- H2O + Cellobiose -> 2 D-Glucose in the extracellular space. Beta glucosidase  cellobiose (EC 3.2.1.21, 3.2.1.74), encoded by WP_022889569.1.
- H2O + Alpha Methyl D glucoside -> D-Glucose + Methanol in the extracellular space. Beta glucosidase  methyl alpha D glucoside (EC 3.2.1.21), encoded by WP_022889569.1.
- H2O + Beta Methylglucoside -> D-Glucose + Methanol in the extracellular space. Beta glucosidase (EC 3.2.1.21), encoded by WP_022889569.1.
- H2O + Formamide -> Formate + Ammonium in the cytosol. FORAMD (EC 3.5.1.49), no gene assigned.
- ATP + 2-Inosose -> ADP + Dihydroxyacetone phosphate + 2 H+ + Malonate semialdehyde in the cytosol. Inositol catabolic reactions  lumped, no gene assigned.
- 3 H2O + Alpha L Arabinan -> 3 L-Arabinose in the extracellular space. Alpha N arabinofuranosidase, encoded by WP_022889540.1.
- Beta D glucose 6 phosphate <-> Beta D Glucose 1 phosphate in the cytosol. B phosphoglucomutase (EC 5.4.2.6), no gene assigned.
- H2O + Salicin 6-phosphate -> D-Glucose 6-phosphate + 2 Hydroxymethyl phenol in the cytosol. Salicin 6 phosphate glucohydrolase (EC 3.2.1.86), encoded by WP_022889569.1 or WP_022890726.1.